L-leucine degradation in Carpinus fangiana

Class: Amino-acid degradation. Proteins placed by automatic annotation (unreviewed entries).

Sub-pathway: (S)-3-hydroxy-3-methylglutaryl-CoA from 3-isovaleryl-CoA
Step 2 of 3: methylcrotonoyl-CoA carboxylase (EC 6.4.1.4). Genes: FH972_004529 (A0A5N6QLI3)
  3-methylbut-2-enoyl-CoA + hydrogencarbonate + ATP = 3-methyl-(2E)-glutaconyl-CoA + ADP + phosphate + H(+) [RHEA:13589]
